Protein homeostasis > autophagy > phagophore expansion > ATG8-binding cargo receptor activities > cargo receptor protein (PUX7/8/9/13)
Zoysia japonica ssp. nagirizaki, MapMan bin assignment (PLAZA 5.0)

Identifier: 19.3.3.1.4
Parent bin: Protein homeostasis > autophagy > phagophore expansion > ATG8-binding cargo receptor activities

Genes assigned to this bin (3):
- Zjn_sc00015.1.g07240.1.sm.mkhc
- Zjn_sc00023.1.g06170.1.am.mkhc
- Zjn_sc00078.1.g02480.1.sm.mkhc
